RNA degradation - Archaeoglobus profundus
KEGG pathway apo03018
Organism: Archaeoglobus profundus (Prokaryotes > Archaea > Methanobacteriota > Archaeoglobus)
Derived from the reference map by orthology, which does not show that the pathway is active here.
Class: Genetic Information Processing > Folding, sorting and degradation

The correct processing, quality control and turnover of cellular RNA molecules are critical to many aspects in the expression of genetic information. In eukaryotes, two major pathways of mRNA decay exist and both pathways are initiated by poly(A) shortening of the mRNA. In the 5' to 3' pathway, this is followed by decapping which then permits the 5' to 3' exonucleolytic degradation of transcripts. In the 3' to 5' pathway, the exosome, a large multisubunit complex, plays a key role. The exosome exists in archaeal cells, too. In bacteria, endoribonuclease E, a key enzyme involved in RNA decay and processing, organizes a protein complex called degradosome. RNase E or R interacts with the phosphate-dependent exoribonuclease polynucleotide phosphorylase, DEAD-box helicases, and additional factors in the RNA-degrading complex.

Genes
* Arcpr_0511: KH type 1 domain protein [K03679]
* Arcpr_0513: 3' exoribonuclease [K12589]
* Arcpr_0512: exosome complex exonuclease 1 [K11600]
* Arcpr_0194: enolase [K01689; EC 4.2.1.11]
